Methane metabolism - Borrelia coriaceae
KEGG pathway bcoi00680
Organism: Borrelia coriaceae (Prokaryotes > Bacteria > Spirochaetota > Borrelia)
Projected from a reference pathway through KEGG orthologs, so not all of it need apply to this organism.
Only part of this genome's gene assignments is listed here.
Class: Metabolism > Energy metabolism

Methane is metabolized principally by methanotrophs and methanogens in the global carbon cycle. Methanotrophs consume methane as the only source of carbon, while methanogens produce methane as a metabolic byproduct. Methylotrophs, which are microorganisms that can obtain energy for growth by oxidizing one-carbon compounds, such as methanol and methane, are situated between methanotrophs and methanogens. Methanogens can obtain energy for growth by converting a limited number of substrates to methane under anaerobic conditions. Three types of methanogenic pathways are known: CO2 to methane, methanol to methane, and acetate to methane. Methanogens use 2-mercaptoethanesulfonate (CoM; coenzyme M) as the terminal methyl carrier in methanogenesis and have four enzymes for CoM biosynthesis. Coenzyme B-Coenzyme M heterodisulfide reductase (Hdr), requiring for the final reaction steps of methanogenic pathway, is divided into two types: cytoplasmic HdrABC in most methanogens and membrane-bound HdrED in Methanosarcina species. In methanotrophs and methyltrophs methane is oxidized to form formaldehyde, which is at the diverging point for further oxidation to CO2 for energy source and assimilation for biosynthesis. There are three pathways that convert formaldehyde to C2 or C3 compounds: serine pathway, ribulose monophosphate pathway, and xylulose monophosphate pathway. The first two pathways are found in prokaryotes and the third is found in yeast. As a special case of methylotrophs, various amines can be used as carbon sources in trimethylamine metabolism.

Formaldehyde assimilation, ribulose monophosphate pathway (module M00345, partly present):
(1) D-Ribulose 5-phosphate + Formaldehyde => D-arabino-Hex-3-ulose 6-phosphate. Reaction R05338.
(2) D-arabino-Hex-3-ulose 6-phosphate => D-Fructose 6-phosphate. Reaction R05339.
(3) D-Fructose 6-phosphate => D-Fructose 1,6-bisphosphate. ATP + D-Fructose 6-phosphate <=> ADP + D-Fructose 1,6-bisphosphate (R00756, EC 2.7.1.11). Catalysed by 6-phosphofructokinase 1: bcCo53_000730.
(4) D-Fructose 1,6-bisphosphate <=> D-Glyceraldehyde 3-phosphate. D-Fructose 1,6-bisphosphate <=> Glycerone phosphate + D-Glyceraldehyde 3-phosphate (R01068, EC 4.1.2.13). Catalysed by fructose-bisphosphate aldolase, class II: fbaA (bcCo53_000439).

Further reactions:
Glycine => L-Serine. 5,10-Methylenetetrahydrofolate + Glycine + H2O <=> Tetrahydrofolate + L-Serine (R00945, EC 2.1.2.1). Catalysed by glycine hydroxymethyltransferase: bcCo53_000597.
2-Phospho-D-glycerate <=> Phosphoenolpyruvate. 2-Phospho-D-glycerate <=> Phosphoenolpyruvate + H2O (R00658, EC 4.2.1.11). Catalysed by enolase 1/2/3: eno (bcCo53_000332).
Acetate <=> Acetyl phosphate. ATP + Acetate <=> ADP + Acetyl phosphate (R00315, EC 2.7.2.1). Catalysed by acetate kinase: bcCo53_000622.
Acetyl phosphate <=> Acetyl-CoA. Acetyl-CoA + Orthophosphate <=> CoA + Acetyl phosphate (R00230, EC 2.3.1.8). Catalysed by phosphate acetyltransferase: pta (bcCo53_000585).
L-Serine => 5,10-Methylenetetrahydromethanopterin. L-Serine + 5,6,7,8-Tetrahydromethanopterin <=> 5,10-Methylenetetrahydromethanopterin + Glycine + H2O (R09099, EC 2.1.2.1). Catalysed by glycine hydroxymethyltransferase: bcCo53_000597.
2-Phospho-D-glycerate <=> 3-Phospho-D-glycerate (R01518, EC 5.4.2.11). Catalysed by 2,3-bisphosphoglycerate-dependent phosphoglycerate mutase: gpmA (bcCo53_000658).
